NADH dehydrogenase in Peptostreptococcus CBA3647

Genome GCF_027125355.1 (Clostridia); 1 of 15 orthologous groups present.

- NuoI, Formate hydrogenlyase subunit 6/NADH:ubiquinone oxidoreductase 23 kD subunit (chain I) (COG1143; EC 7.1.1.2): O0R46_RS03845 (WP_269312261.1, 1176 aa)
  a ubiquinone + NADH + 5 H(+)(in) = a ubiquinol + NAD(+) + 4 H(+)(out)
Not found in this genome: NuoB (COG0377), NuoD (COG0649), NuoK (COG0713), NuoA (COG0838), NuoJ (COG0839), NuoC (COG0852), NuoH (COG1005), NuoN (COG1007), NuoM (COG1008), NuoL (COG1009), NuoG (COG1034), NuoF (COG1894), NuoE (COG1905), NDUFA12 (COG3761)
